Pathway: Glycerolipid metabolism - Apilactobacillus apinorum
KEGG pathway aapn00561
Organism: Apilactobacillus apinorum (Prokaryotes > Bacteria > Bacilli > Apilactobacillus)
Derived from the reference map by orthology, which does not show that the pathway is active here.
Class: Metabolism > Lipid metabolism

Reactions:
  1-Acyl-sn-glycerol 3-phosphate => Phosphatidate. Phosphatidate + CoA <=> 1-Acyl-sn-glycerol 3-phosphate + Acyl-CoA (R02241, EC 2.3.1.51). Catalysed by 1-acyl-sn-glycerol-3-phosphate acyltransferase: AAPFHON13_08240.
  Glycerol => sn-Glycerol 3-phosphate. ATP + Glycerol <=> ADP + sn-Glycerol 3-phosphate (R00847, EC 2.7.1.30). Catalysed by glycerol kinase: AAPFHON13_06660.
  Acyl phosphate + sn-Glycerol 3-phosphate => 1-Acyl-sn-glycerol 3-phosphate. Acyl phosphate + sn-Glycerol 3-phosphate <=> 1-Acyl-sn-glycerol 3-phosphate + Orthophosphate (R12241, EC 2.3.1.275). Catalysed by acyl phosphate:glycerol-3-phosphate acyltransferase: AAPFHON13_06290.
  1,2-Diacyl-sn-glycerol => Phosphatidate. ATP + 1,2-Diacyl-sn-glycerol <=> ADP + Phosphatidate (R02240, EC 2.7.1.107). Catalysed by diacylglycerol kinase (ATP): AAPFHON13_10040.
  Diglucosyldiacylglycerol => Glycerophosphoglycoglycerolipid. Phosphatidylglycerol + Diglucosyldiacylglycerol <=> 1,2-Diacyl-sn-glycerol + Glycerophosphoglycoglycerolipid (R05081, EC 2.7.8.20). Catalysed by lipoteichoic acid synthase: AAPFHON13_01880, AAPFHON13_09710.
  1,2-Diacyl-sn-glycerol => 1,2-Diacyl-3-alpha-D-glucosyl-sn-glycerol. UDP-glucose + 1,2-Diacyl-sn-glycerol <=> UDP + 1,2-Diacyl-3-alpha-D-glucosyl-sn-glycerol (R10850, EC 2.4.1.337). Catalysed by 1,2-diacylglycerol 3-alpha-glucosyltransferase: AAPFHON13_09740.
  alpha-Kojibiosyldiacylglycerol => Glycerophosphoglycoglycerolipid. Phosphatidylglycerol + alpha-Kojibiosyldiacylglycerol <=> 1,2-Diacyl-sn-glycerol + Glycerophosphoglycoglycerolipid (R10849, EC 2.7.8.20). Catalysed by lipoteichoic acid synthase: AAPFHON13_01880, AAPFHON13_09710.
  Acyl-[acyl-carrier protein] => Acyl phosphate. Acyl-[acyl-carrier protein] + Orthophosphate <=> Acyl phosphate + Acyl-carrier protein (R12240, EC 2.3.1.274). Catalysed by phosphate acyltransferase: AAPFHON13_06800.
